L-lysine biosynthesis via DAP pathway in Phycicoccus endophyticus

Class: Amino-acid biosynthesis. Proteins placed by automatic annotation (unreviewed entries).

Sub-pathway: (S)-tetrahydrodipicolinate from L-aspartate
Step 1 of 4: aspartate kinase (EC 2.7.2.4). Genes: H9L10_11840 (A0A7G9R026)
  L-aspartate + ATP = 4-phospho-L-aspartate + ADP [RHEA:23776]
Step 2 of 4: aspartate-semialdehyde dehydrogenase (EC 1.2.1.11). Genes: H9L10_11835 (A0A7G9R025), asd (H9L10_04410, A0A7G9R3W1)
  L-aspartate 4-semialdehyde + phosphate + NADP(+) = 4-phospho-L-aspartate + NADPH + H(+) [RHEA:24284]
Step 3 of 4: 4-hydroxy-tetrahydrodipicolinate synthase (EC 4.3.3.7). Genes: dapA (H9L10_04130, A0A7G9R3R4)
  L-aspartate 4-semialdehyde + pyruvate = (2S,4S)-4-hydroxy-2,3,4,5-tetrahydrodipicolinate + H2O + H(+) [RHEA:34171]
Step 4 of 4: 4-hydroxy-tetrahydrodipicolinate reductase (EC 1.17.1.8). Genes: dapB (H9L10_04090, A0A7G9R3Q6)
  (S)-2,3,4,5-tetrahydrodipicolinate + NAD(+) + H2O = (2S,4S)-4-hydroxy-2,3,4,5-tetrahydrodipicolinate + NADH + H(+) [RHEA:35323]
  (S)-2,3,4,5-tetrahydrodipicolinate + NADP(+) + H2O = (2S,4S)-4-hydroxy-2,3,4,5-tetrahydrodipicolinate + NADPH + H(+) [RHEA:35331]

Sub-pathway: LL-2,6-diaminopimelate from (S)-tetrahydrodipicolinate (succinylase route)
Step 1 of 3: 2,3,4,5-tetrahydropyridine-2,6-dicarboxylate N-succinyltransferase (EC 2.3.1.117). Genes: dapD (H9L10_09615, A0A7G9QZ01)
  (S)-2,3,4,5-tetrahydrodipicolinate + succinyl-CoA + H2O = (S)-2-succinylamino-6-oxoheptanedioate + CoA [RHEA:17325]

Sub-pathway: DL-2,6-diaminopimelate from LL-2,6-diaminopimelate
Step 1 of 1: diaminopimelate epimerase (EC 5.1.1.7). Genes: dapF (H9L10_04265, A0A7G9R3T5)
  (2S,6S)-2,6-diaminopimelate = meso-2,6-diaminopimelate [RHEA:15393]

Sub-pathway: L-lysine from DL-2,6-diaminopimelate
Step 1 of 1: diaminopimelate decarboxylase (EC 4.1.1.20). Genes: lysA (H9L10_08820, A0A7G9QYM0)
  meso-2,6-diaminopimelate + H(+) = L-lysine + CO2 [RHEA:15101]
